Pyruvate oxidation in Methanoregula formicica SMSP

Genome GCF_000327485.1 (Euryarchaeota); 4 of 10 orthologous groups present.

- PorA, Pyruvate:ferredoxin oxidoreductase or related 2-oxoacid:ferredoxin oxidoreductase, alpha subunit (COG0674; EC 1.2.7.1): METFOR_RS03810 (WP_015284784.1, 556 aa), METFOR_RS11360 (WP_015286289.1, 367 aa), METFOR_RS12390 (WP_015286496.1, 385 aa), METFOR_RS14190 (WP_015286851.1, 370 aa)
  2 oxidized [2Fe-2S]-[ferredoxin] + pyruvate + CoA = 2 reduced [2Fe-2S]-[ferredoxin] + acetyl-CoA + CO2 + H(+)
- PorB, Pyruvate:ferredoxin oxidoreductase or related 2-oxoacid:ferredoxin oxidoreductase, beta subunit (COG1013; EC 1.2.7.1): METFOR_RS03815 (WP_015284785.1, 283 aa), METFOR_RS11355 (WP_015286288.1, 262 aa), METFOR_RS12395 (WP_015286497.1, 302 aa), METFOR_RS14185 (WP_048111478.1, 292 aa)
  2 oxidized [2Fe-2S]-[ferredoxin] + pyruvate + CoA = 2 reduced [2Fe-2S]-[ferredoxin] + acetyl-CoA + CO2 + H(+)
- PorG, Pyruvate:ferredoxin oxidoreductase or related 2-oxoacid:ferredoxin oxidoreductase, gamma subunit (COG1014; EC 1.2.7.1): METFOR_RS03810 (WP_015284784.1, 556 aa), METFOR_RS11350 (WP_015286287.1, 176 aa), METFOR_RS12380 (WP_015286494.1, 180 aa), METFOR_RS13060 (WP_015286628.1, 194 aa), METFOR_RS14195 (WP_015286852.1, 175 aa)
  2 oxidized [2Fe-2S]-[ferredoxin] + pyruvate + CoA = 2 reduced [2Fe-2S]-[ferredoxin] + acetyl-CoA + CO2 + H(+)
- PorD, Pyruvate:ferredoxin oxidoreductase or related 2-oxoacid:ferredoxin oxidoreductase, delta subunit (COG1144; EC 1.2.7.1): METFOR_RS12385 (WP_015286495.1, 86 aa), METFOR_RS14200 (WP_015286853.1, 86 aa)
  2 oxidized [2Fe-2S]-[ferredoxin] + pyruvate + CoA = 2 reduced [2Fe-2S]-[ferredoxin] + acetyl-CoA + CO2 + H(+)
Not found in this genome: AcoB (COG0022), AceF (COG0508), AcoA (COG1071), PflD (COG1882), AceE (COG2609), PDC1 (COG3961)
